IMP biosynthesis via salvage pathway in Syntrophotalea acetylenica

Class: Purine metabolism. Proteins placed by automatic annotation (unreviewed entries).

Sub-pathway: IMP from hypoxanthine
Step 1 of 1: hypoxanthine phosphoribosyltransferase (EC 2.4.2.8). Genes: A7E75_08595 (A0A1L3GGT0), A7E75_13950 (A0A1L3GJ67)
  IMP + diphosphate = hypoxanthine + 5-phospho-alpha-D-ribose 1-diphosphate [RHEA:17973]
  GMP + diphosphate = guanine + 5-phospho-alpha-D-ribose 1-diphosphate [RHEA:25424]
